# External stimuli response > light > UV-A/blue light

Organism: Setaria viridis
Source: MapMan bin assignment (PLAZA 5.0)

External stimuli response > light > UV-A/blue light > cryptochrome-mediated photoperception (19):
- LOC117834837 (basic helix-loop-helix protein 79)
- LOC117835032 (transcription factor bHLH49)
- LOC117837623 (F-box protein SKIP22)
- LOC117838130 (transcription factor BHLH089)
- LOC117842016 (transcription factor BHLH094)
- LOC117842515 (transcription factor BC1)
- LOC117844381 (uncharacterized LOC117844381)
- LOC117844706 (transcription factor bHLH76)
- LOC117846529 (transcription factor bHLH77)
- LOC117853652 (transcription factor bHLH48)
- LOC117854060 (cryptochrome DASH, chloroplastic/mitochondrial)
- LOC117855541 (transcription factor bHLH62)
- LOC117858546 (cryptochrome-1)
- LOC117859610 (transcription factor bHLH62)
- LOC117859851 (basic helix-loop-helix protein 80)
- LOC117860893 (uncharacterized LOC117860893)
- LOC117862951 (uncharacterized LOC117862951)
- LOC117864090 (cryptochrome-1)
- LOC117866555 (uncharacterized LOC117866555)

External stimuli response > light > UV-A/blue light > phototropin-mediated photoperception (7):
LOC117836285, LOC117838839, LOC117847430, LOC117848913, LOC117863156, LOC117863612, LOC117867016

External stimuli response > light > UV-A/blue light > zeitlupe-mediated photoperception (4):
LOC117852630 LOC117857839 LOC117846591 LOC117866417

External stimuli response > light > UV-A/blue light > PLP-mediated photoperception (1):
LOC117856963

Identifier: 26.1.2
Parent bin: External stimuli response > light
Child terms with annotated genes: External stimuli response > light > UV-A/blue light > cryptochrome-mediated photoperception (19); External stimuli response > light > UV-A/blue light > phototropin-mediated photoperception (7); External stimuli response > light > UV-A/blue light > zeitlupe-mediated photoperception (4); External stimuli response > light > UV-A/blue light > PLP-mediated photoperception (1)
